pyruvate fermentation to ethanol II

Organism: Zea mays B73
Source: MaizeGDB_E2P2_B73 E2P2 pathway table (computationally predicted pathway/genome database)

Reaction steps:
1. H+ + pyruvate => acetaldehyde + CO2 (EC 4.1.1.1; RXN-6161)
   enzyme: pyruvate decarboxylase, encoded by Zm00001eb013520, Zm00001eb082440, Zm00001eb303340, Zm00001eb331530, Zm00001eb336190, Zm00001eb351810
2. acetaldehyde + NADH + H+ <=> ethanol + NAD+ (EC 1.1.1.1; ALCOHOL-DEHYDROG-RXN)
   enzyme: alcohol dehydrogenase, encoded by Zm00001eb006760, Zm00001eb006770, Zm00001eb026700, Zm00001eb026710, Zm00001eb054970, Zm00001eb056510, Zm00001eb168550, Zm00001eb185610, Zm00001eb258770

Genes (15): Zm00001eb013520, Zm00001eb082440, Zm00001eb303340, Zm00001eb331530, Zm00001eb336190, Zm00001eb351810, Zm00001eb006760, Zm00001eb006770, Zm00001eb026700, Zm00001eb026710, Zm00001eb054970, Zm00001eb056510, Zm00001eb168550, Zm00001eb185610, Zm00001eb258770

Identifier: PWY-5486
Synonyms: pyruvic acid fermentation to ethanol II
Pathway class: Pyruvate Fermentation to Ethanol
Linked pathways: pyruvate -> chitin deacetylation
Evidence in the reference record: computational

Summary (from the reference record of this pathway):
Plants need to be able to survive under low oxygen conditions, for example, during flooding. In order to be able to maintain glycolysis under these conditions, they need to regenerate NAD+ through fermentation. There is evidence for the presence of the two enzymes required for the conversion of pyruvate to ethanol via an acetaldehyde intermediate in Arabidopsis [PMID 12857811]. In general, this is a common natural pathway that is also used for the generation of alcoholic beverages and breads. The enzyme pyruvate decarboxylase (PDC) catalyzes the key step of this pathway. This enzyme is common in higher plants and fungi, but is rare in prokaryotes, and completely absent in animals[PMID 9655927]. The only prokaryotes in which PDC activity has been confirmed (as of 2007) are Zymomonas mobilis, Sarcina ventriculi, Clostridium botulinum, Acetobacter species and Erwinia amylovora. While the pathway in mostly known for its occurence in yeast, it is also common in higher plants upon conditions of oxygen deprivation caused by flooding (see sucrose degradation II (sucrose synthase)). General Background This pathway describes a fermentation of pyruvate to ethanol, a common natural pathway that is also used for the generation of alcoholic beverages and breads. The enzyme ENZRXN-12106 (PDC) catalyzes the key step of this pathway. This enzyme is common in higher plants and fungi, but is rare in prokaryotes, and completely absent in animals [PMID 9655927]. The only prokaryotes in which PDC activity has been confirmed (as of 2007) are Zymomonas mobilis, Clostridium ventriculi, Clostridium botulinum, Acetobacter species and Erwinia amylovora. While the pathway in mostly known for its occurence in yeast, it is also common in higher plants upon conditions of oxygen deprivation caused by flooding (see sucrose degradation II (sucrose synthase)).
